Organism: Rattus norvegicus

Inferred computationally, by protein orthology, from the curated human pathway; names of forms and residue numbers follow that pathway's proteins.

Steps (the source gives no order):

Reaction 1: Nuclear translocation of catalytic domain of Mst3
Inputs: STK24(1-325) (Stk24) [cytosol]
Outputs: STK24(1-325) (Stk24) [nucleoplasm]
Evidence (PubMed): 12107159
Follows, from another pathway: Caspase-mediated cleavage of MST3

Reaction 2: Translocation of active caspase-8 to the mitochondrial membrane
Inputs: active caspase-8 [cytosol]
Outputs: active caspase-8 [mitochondrial outer membrane]
Where:
  active caspase-8 = complex of 2 Caspase-8 dimer
  Caspase-8 dimer = complex of CASP8(385-479), CASP8(217-374)
Evidence (PubMed): 15254227
Follows, from another pathway: Caspase-8 processing within TLR4 complex
Leads on, in another pathway, to: Caspase mediated cleavage of BAP31

Reaction 3: Mitochondrial recruitment of Drp1
Inputs: DNM1L [cytosol]
Outputs: DNM1L [mitochondrial outer membrane]
Positive regulators: BCAP31(2-164) [endoplasmic reticulum membrane]
Evidence (PubMed): 12668660
Follows, from another pathway: Caspase mediated cleavage of BAP31

Genes (sub-pathways included) (52): Acin1, Add1, Apc, Bcap31, Birc2, Bmx, Casp3, Casp6, Casp7, Casp8, Cdh1, Clspn, Ctnnb1, Dffa, Dffb, Dnm1l, Dsg1, Dsg2, Dsg3, Dsp, Fnta, Gas2, Gsn, H1f0, H1f1, H1f4, H1f5, H4f3, Hmgb1-ps33, Hmgb1-ps34, Hmgb1l2, Hmgb2, Kpna1, Kpnb1, Lmna, Lmnb1, Mapt, Ocln, Pkp1, Plec, Prkcd, Prkcq, Ptk2, Rock1, Satb1, Sh3glb2, Sptan1, Stk24, Stk26, Tjp1, Tjp2, Vim

Pathway: Apoptotic execution phase
Reactome R-RNO-75153; GO: execution phase of apoptosis (GO:0097194)

Part of: Apoptosis
Contains the pathways:
- Apoptosis induced DNA fragmentation
- Apoptotic cleavage of cellular proteins

Evidence (PubMed): 12655297